Pyridoxal 5'-phosphate salvage in Inquilinus limosus

Class: Cofactor metabolism. Proteins placed by automatic annotation (unreviewed entries).

Sub-pathway: pyridoxal 5'-phosphate from pyridoxine 5'-phosphate
Step 1 of 1: pyridoxal 5'-phosphate synthase (EC 1.4.3.5). Genes: pdxH (BWR60_09835, A0A211ZQB0)
  pyridoxine 5'-phosphate + O2 = pyridoxal 5'-phosphate + H2O2 [RHEA:15149]
  pyridoxamine 5'-phosphate + O2 + H2O = pyridoxal 5'-phosphate + H2O2 + NH4(+) [RHEA:15817]
